Organism: Mus musculus (translated from human by orthology)

Regulation collected from pathway and interaction resources:
- Binding partners, no direction known: Ccdc85b [HPRD, SPIKE; PMID 16189514]; Hnrnpk [HPRD, SPIKE; PMID 16189514, 17145710]; Ralyl [HPRD, IntAct, SPIKE; PMID 16189514, 25416956]; Rint1 [HuRI, IntAct; PMID 25416956, 32296183]; Traf2 [HuRI, IntAct; PMID 25416956, 32296183]

Target: Rbm41
Identifier: Q8JZV4
Protein name: RNA-binding protein 41